Organism: Maribrevibacterium harenarium. Proteins placed by automatic annotation (unreviewed entries).

Sub-pathway: isopentenyl diphosphate from 1-deoxy-D-xylulose 5-phosphate
Step 1 of 6: 1-deoxy-D-xylulose-5-phosphate reductoisomerase (EC 1.1.1.267). Genes: dxr (FJM67_07365, A0A501WX46)
  2-C-methyl-D-erythritol 4-phosphate + NADP(+) = 1-deoxy-D-xylulose 5-phosphate + NADPH + H(+) [RHEA:13717]
Step 2 of 6: 2-C-methyl-D-erythritol 4-phosphate cytidylyltransferase (EC 2.7.7.60). Genes: ispD (FJM67_07280, A0A501WU24)
  2-C-methyl-D-erythritol 4-phosphate + CTP + H(+) = 4-CDP-2-C-methyl-D-erythritol + diphosphate [RHEA:13429]
Step 3 of 6: 4-(cytidine 5'-diphospho)-2-C-methyl-D-erythritol kinase (EC 2.7.1.148). Genes: ispE (FJM67_03850, A0A501X2R0)
  4-CDP-2-C-methyl-D-erythritol + ATP = 4-CDP-2-C-methyl-D-erythritol 2-phosphate + ADP + H(+) [RHEA:18437]
Step 4 of 6: 2-C-methyl-D-erythritol 2,4-cyclodiphosphate synthase (EC 4.6.1.12). Genes: ispF (FJM67_07275, A0A501WTS6)
  4-CDP-2-C-methyl-D-erythritol 2-phosphate = 2-C-methyl-D-erythritol 2,4-cyclic diphosphate + CMP [RHEA:23864]
Step 5 of 6: (E)-4-hydroxy-3-methylbut-2-enyl-diphosphate synthase (flavodoxin) (EC 1.17.7.3). Genes: ispG (FJM67_04220, A0A501X1Y5)
  (2E)-4-hydroxy-3-methylbut-2-enyl diphosphate + oxidized [flavodoxin] + H2O + 2 H(+) = 2-C-methyl-D-erythritol 2,4-cyclic diphosphate + reduced [flavodoxin] [RHEA:43604]
Step 6 of 6: 4-hydroxy-3-methylbut-2-enyl diphosphate reductase (EC 1.17.7.4). Genes: ispH (FJM67_10840, A0A501WNP5)
  dimethylallyl diphosphate + 2 oxidized [2Fe-2S]-[ferredoxin] + H2O = (2E)-4-hydroxy-3-methylbut-2-enyl diphosphate + 2 reduced [2Fe-2S]-[ferredoxin] + 2 H(+) [RHEA:24825]
  isopentenyl diphosphate + 2 oxidized [2Fe-2S]-[ferredoxin] + H2O = (2E)-4-hydroxy-3-methylbut-2-enyl diphosphate + 2 reduced [2Fe-2S]-[ferredoxin] + 2 H(+) [RHEA:24488]

Pathway: isopentenyl diphosphate biosynthesis via DXP pathway (isoprenoid biosynthesis) in Maribrevibacterium harenarium.
